Ubiquinone and other terpenoid-quinone biosynthesis - Parvibaculum lavamentivorans
KEGG pathway pla00130
Organism: Parvibaculum lavamentivorans (Prokaryotes > Bacteria > Alphaproteobacteria > Parvibaculum)
Projected from a reference pathway through KEGG orthologs, so not all of it need apply to this organism.
Class: Metabolism > Metabolism of cofactors and vitamins

Ubiquinone (UQ), also called coenzyme Q, and plastoquinone (PQ) are electron carriers in oxidative phosphorylation and photosynthesis, respectively. The quinoid nucleus of ubiquinone is derived from the shikimate pathway; 4-hydroxybenzoate is directly formed from chorismate in bacteria, while it can be formed from either chorismate or tyrosine in yeast. The following biosynthesis of terpenoid moiety involves reactions of prenylation, decarboxylation, and three hydroxylations alternating with three methylations. The order of these reactions are somewhat different between bacteria and yeast. Phylloquinone (vitamin K1), menaquinone (vitamin K2), and tocopherol (vitamin E) are fat-soluble vitamins. Phylloquinone is a compound present in all photosynthetic plants serving as a cofactor for photosystem I-mediated electron transport. Menaquinone is an obligatory component of the electron-transfer pathway in bacteria.

## Ubiquinone biosynthesis, prokaryotes, chorismate (+ polyprenyl-PP) => ubiquinol (module M00117, partly present)
(1) Chorismate <=> 4-Hydroxybenzoate. Reaction R01302. No gene is listed for this step.
(2) 4-Hydroxybenzoate + all-trans-Polyprenyl diphosphate => 4-Hydroxy-3-polyprenylbenzoate. all-trans-Polyprenyl diphosphate + 4-Hydroxybenzoate <=> 4-Hydroxy-3-polyprenylbenzoate + Diphosphate (R05000, EC 2.5.1.39). Catalysed by 4-hydroxybenzoate polyprenyltransferase: Plav_0653.
(3) 4-Hydroxy-3-polyprenylbenzoate => 2-Polyprenylphenol. 2-Polyprenylphenol + CO2 <=> 4-Hydroxy-3-polyprenylbenzoate (R04985, EC 4.1.1.98). Catalysed by 4-hydroxy-3-polyprenylbenzoate decarboxylase: Plav_0637; flavin prenyltransferase: Plav_2081.
(4) 2-Polyprenylphenol => 2-Polyprenyl-6-hydroxyphenol. Reaction R08768. No gene is listed for this step.
(5) 2-Polyprenyl-6-hydroxyphenol => 2-Polyprenyl-6-methoxyphenol. 2-Polyprenyl-6-hydroxyphenol + S-Adenosyl-L-methionine <=> 2-Polyprenyl-6-methoxyphenol + S-Adenosyl-L-homocysteine (R08769, EC 2.1.1.222). Catalysed by 2-polyprenyl-6-hydroxyphenyl methylase / 3-demethylubiquinone-9 3-methyltransferase: Plav_1742.
(6) 2-Polyprenyl-6-methoxyphenol => 2-Methoxy-6-all-trans-polyprenyl-1,4-benzoquinol. 2-Polyprenyl-6-methoxyphenol + Oxygen <=> 2-Methoxy-6-all-trans-polyprenyl-1,4-benzoquinol + H2O (R12658, EC 1.14.13.-). Catalysed by 2-octaprenyl-6-methoxyphenol hydroxylase: Plav_1308.
(7) 2-Methoxy-6-all-trans-polyprenyl-1,4-benzoquinol => 5-Methoxy-2-methyl-3-(all-trans-polyprenyl)benzene-1,4-diol. S-Adenosyl-L-methionine + 2-Methoxy-6-all-trans-polyprenyl-1,4-benzoquinol <=> S-Adenosyl-L-homocysteine + 5-Methoxy-2-methyl-3-(all-trans-polyprenyl)benzene-1,4-diol (R09737, EC 2.1.1.201). Catalysed by demethylmenaquinone methyltransferase / 2-methoxy-6-polyprenyl-1,4-benzoquinol methylase: Plav_3658.
(8) 5-Methoxy-2-methyl-3-(all-trans-polyprenyl)benzene-1,4-diol => 3-Demethylubiquinol. 5-Methoxy-2-methyl-3-(all-trans-polyprenyl)benzene-1,4-diol + Reduced acceptor + Oxygen <=> 3-Demethylubiquinol + Acceptor + H2O (R12067, EC 1.14.99.60). Catalysed by 3-demethoxyubiquinol 3-hydroxylase: Plav_1634.
(9) 3-Demethylubiquinol => Ubiquinol. S-Adenosyl-L-methionine + 3-Demethylubiquinol <=> S-Adenosyl-L-homocysteine + Ubiquinol (R12657, EC 2.1.1.64). Catalysed by 2-polyprenyl-6-hydroxyphenyl methylase / 3-demethylubiquinone-9 3-methyltransferase: Plav_1742.

## Further reactions
  Demethylmenaquinol => Menaquinol. Demethylmenaquinol + S-Adenosyl-L-methionine <=> Menaquinol + S-Adenosyl-L-homocysteine (R09736, EC 2.1.1.163). Catalysed by demethylmenaquinone methyltransferase / 2-methoxy-6-polyprenyl-1,4-benzoquinol methylase: Plav_3658.
  Phylloquinone => Phylloquinol. Phylloquinone + NADH + H+ <=> Phylloquinol + NAD+ (R03816, EC 1.6.5.2). Catalysed by NAD(P)H dehydrogenase (quinone): Plav_2222.
  Links 2-Polyprenyl-3-methyl-6-methoxy-1,4-benzoquinone and 2-Polyprenyl-3-methyl-5-hydroxy-6-methoxy-1,4-benzoquinone. 2-Polyprenyl-3-methyl-6-methoxy-1,4-benzoquinone + Reduced acceptor + Oxygen <=> 2-Polyprenyl-3-methyl-5-hydroxy-6-methoxy-1,4-benzoquinone + Acceptor + H2O (R08775, EC 1.14.13.-). Catalysed by 3-demethoxyubiquinol 3-hydroxylase: Plav_1634.
  Menaquinone => Menaquinol. Menaquinone + H+ + NADH <=> Menaquinol + NAD+ (R02964, EC 1.6.5.2). Catalysed by NAD(P)H dehydrogenase (quinone): Plav_2222.
  2-Polyprenyl-6-methoxyphenol + Oxygen <=> 2-Polyprenyl-6-methoxy-1,4-benzoquinone + H2O (R08773, EC 1.14.13.-). Catalysed by 2-octaprenyl-6-methoxyphenol hydroxylase: Plav_1308.
  2-Polyprenyl-6-methoxy-1,4-benzoquinone + S-Adenosyl-L-methionine <=> 2-Polyprenyl-3-methyl-6-methoxy-1,4-benzoquinone + S-Adenosyl-L-homocysteine (R08774). Catalysed by demethylmenaquinone methyltransferase / 2-methoxy-6-polyprenyl-1,4-benzoquinol methylase: Plav_3658.

## Other genes on the map
  Plav_0657: NAD(P)H dehydrogenase (quinone)
